MapMan bin: RNA biosynthesis > RNA polymerase I-dependent transcription > TFIf basal transcription factor heterodimer
Species: Davidia involucrata
Database: MapMan bin assignment (PLAZA 5.0)
Identifier: 15.2.5
Parent bin: RNA biosynthesis > RNA polymerase I-dependent transcription
Child terms with annotated genes: RNA biosynthesis > RNA polymerase I-dependent transcription > TFIf basal transcription factor heterodimer > small subunit (2); RNA biosynthesis > RNA polymerase I-dependent transcription > TFIf basal transcription factor heterodimer > large subunit (3)

RNA biosynthesis > RNA polymerase I-dependent transcription > TFIf basal transcription factor heterodimer > small subunit (2):
- Dinv16498
- Dinv35828

RNA biosynthesis > RNA polymerase I-dependent transcription > TFIf basal transcription factor heterodimer > large subunit (3):
Dinv03512 Dinv21190 Dinv30366
